Fatty acid activation in Lactobacillus heilongjiangensis DSM 28069
Subsystem of EMBL GEMs Lactobacillus heilongjiangensis DSM 28069, a genome-scale metabolic model of Lactobacillus heilongjiangensis DSM 28069. It holds 3 reactions and 1 gene.
The model file names no subsystems; reactions are grouped by the subsystem or pathway that their identifiers have in BiGG, VMH, KEGG or MetaCyc, so a group may be only a fragment of its pathway.

1. Fatty acid  CoA ligase  hexadecanoate, EC 6.2.1.3
   ATP + CoA + Hexadecanoate (n-C16:0) → AMP + Palmitoyl-CoA (n-C16:0CoA) + Diphosphate  (cytosol)
   Genes: WP_041501138.1

2. Fatty acid  CoA ligase  hexadecenoate
   ATP + CoA + Hexadecenoate (n-C16:1) → AMP + Hexadecenoyl-CoA (n-C16:1CoA) + Diphosphate  (cytosol)
   Genes: WP_041501138.1

3. Fatty acid  CoA ligase  octadecenoate
   ATP + CoA + Octadecenoate (n-C18:1) → AMP + Octadecenoyl-CoA (n-C18:1CoA) + Diphosphate  (cytosol)
   Genes: WP_041501138.1